MapMan bin: RNA processing > pre-mRNA splicing > spliceosome-associated non-snRNP factor activities > splicing regulatory kinase (PRP4K)
Species: Physcomitrium patens
Database: MapMan bin assignment (PLAZA 5.0)
Identifier: 16.2.6.8
Parent bin: RNA processing > pre-mRNA splicing > spliceosome-associated non-snRNP factor activities

Genes assigned to this bin (2):
- LOC112286330 (uncharacterized LOC112286330)
- LOC112292349 (uncharacterized LOC112292349)
